MapMan bin: Photosynthesis > photophosphorylation > cytochrome b6/f complex > assembly > CCB cytochrome b6 maturation system (system IV)
Species: Triticum aestivum
Database: MapMan bin assignment (PLAZA 5.0)
Identifier: 1.1.2.9.1
Parent bin: Photosynthesis > photophosphorylation > cytochrome b6/f complex > assembly
Child terms with annotated genes: Photosynthesis > photophosphorylation > cytochrome b6/f complex > assembly > CCB cytochrome b6 maturation system (system IV) > assembly factor (CCB1) (2); Photosynthesis > photophosphorylation > cytochrome b6/f complex > assembly > CCB cytochrome b6 maturation system (system IV) > assembly factor (CCB2) (3); Photosynthesis > photophosphorylation > cytochrome b6/f complex > assembly > CCB cytochrome b6 maturation system (system IV) > assembly factor (CCB3) (2); Photosynthesis > photophosphorylation > cytochrome b6/f complex > assembly > CCB cytochrome b6 maturation system (system IV) > assembly factor (CCB4) (3)

Photosynthesis > photophosphorylation > cytochrome b6/f complex > assembly > CCB cytochrome b6 maturation system (system IV) > assembly factor (CCB1) (2):
- LOC123072494 (protein COFACTOR ASSEMBLY OF COMPLEX C SUBUNIT B CCB1, chloroplastic)
- LOC123080708 (protein COFACTOR ASSEMBLY OF COMPLEX C SUBUNIT B CCB1, chloroplastic)

Photosynthesis > photophosphorylation > cytochrome b6/f complex > assembly > CCB cytochrome b6 maturation system (system IV) > assembly factor (CCB2) (3):
LOC123123978, LOC123049610, LOC123181380

Photosynthesis > photophosphorylation > cytochrome b6/f complex > assembly > CCB cytochrome b6 maturation system (system IV) > assembly factor (CCB3) (2):
- LOC123063606 (protein COFACTOR ASSEMBLY OF COMPLEX C SUBUNIT B CCB3, chloroplastic)
- LOC123080927 (uncharacterized LOC123080927)

Photosynthesis > photophosphorylation > cytochrome b6/f complex > assembly > CCB cytochrome b6 maturation system (system IV) > assembly factor (CCB4) (3):
LOC123042402 LOC123050362 LOC123190762
